Clusters of the STRING functional association network
Organism: Oryza punctata

Proline biosynthesis, and Proline catabolic process: A0A0E0JR08, A0A0E0JTK7, A0A0E0L3A8, A0A0E0L523, A0A0E0MAG4
Serine decarboxylase activity, and Nitrilase activity: A0A0E0K0T4, A0A0E0K614, A0A0E0KC59, A0A0E0M1Q2, A0A0E0M4Y7
Mixed, incl. Rust resistance kinase Lr10, and PB1 domain: A0A0E0JDB9, A0A0E0JYS2, A0A0E0KNW3, A0A0E0LDZ3, A0A0E0LSF3, A0A0E0M510, A0A0E0MGE8
L-asparagine metabolic process, and Glutamate catabolic process: A0A0E0K2R6, A0A0E0KB07, A0A0E0KCE5, A0A0E0KG42, A0A0E0LA79, A0A0E0LVQ3
Arginine metabolic process, and Lysine biosynthesis: A0A0E0JFQ1, A0A0E0JG13, A0A0E0JH15, A0A0E0JT46, A0A0E0JZD2, A0A0E0JZV2, A0A0E0K451, A0A0E0K477, A0A0E0K489, A0A0E0K5E0, A0A0E0K8F5, A0A0E0KBG4, A0A0E0KC24, A0A0E0KCM0, A0A0E0KCQ7, A0A0E0KCQ8, A0A0E0KFC9, A0A0E0KGB9, A0A0E0KGR1, A0A0E0KJA9, A0A0E0KKX3, A0A0E0KKX4, A0A0E0KLK7, A0A0E0KM31, A0A0E0KTK7, A0A0E0KTY5, A0A0E0KV94, A0A0E0KY15, A0A0E0L2A5, A0A0E0LJI9, A0A0E0LL69, A0A0E0LMR8, A0A0E0LSV0, A0A0E0LU08, A0A0E0LZF2, A0A0E0M2D4, A0A0E0M965, A0A0E0MA37, A0A0E0MBZ0, A0A0E0MEV6, A0A0E0MKX8, A0A0E0MNQ5, A0A0E0MNW7
Arginine metabolic process, and Threonine biosynthetic process: A0A0E0JFQ1, A0A0E0JT46, A0A0E0JZD2, A0A0E0JZV2, A0A0E0K451, A0A0E0K477, A0A0E0KC24, A0A0E0KCM0, A0A0E0KCQ7, A0A0E0KCQ8, A0A0E0KFC9, A0A0E0KGB9, A0A0E0KGR1, A0A0E0KJA9, A0A0E0KKX3, A0A0E0KKX4, A0A0E0KLK7, A0A0E0KM31, A0A0E0KTK7, A0A0E0KY15, A0A0E0LJI9, A0A0E0LMR8, A0A0E0LSV0, A0A0E0LU08, A0A0E0LZF2, A0A0E0M2D4, A0A0E0M965, A0A0E0MA37, A0A0E0MBZ0, A0A0E0MEV6, A0A0E0MKX8, A0A0E0MNQ5, A0A0E0MNW7
Arginine metabolic process: A0A0E0JFQ1, A0A0E0JZV2, A0A0E0K451, A0A0E0K477, A0A0E0KC24, A0A0E0KCQ7, A0A0E0KCQ8, A0A0E0KFC9, A0A0E0KGB9, A0A0E0KGR1, A0A0E0KKX3, A0A0E0KKX4, A0A0E0KM31, A0A0E0KTK7, A0A0E0KY15, A0A0E0LMR8, A0A0E0LSV0, A0A0E0M2D4, A0A0E0M965, A0A0E0MA37, A0A0E0MEV6, A0A0E0MKX8
Arginine biosynthetic process: A0A0E0K451, A0A0E0K477, A0A0E0KC24, A0A0E0KCQ8, A0A0E0KGB9, A0A0E0KKX3, A0A0E0KTK7, A0A0E0KY15, A0A0E0LMR8, A0A0E0LSV0, A0A0E0M2D4, A0A0E0MEV6, A0A0E0MKX8
Arginine biosynthetic process: A0A0E0KC24, A0A0E0KCQ8, A0A0E0KGB9, A0A0E0KTK7, A0A0E0KY15, A0A0E0MKX8
Aspartate/ornithine carbamoyltransferase, and Carbamoyl-phosphate synthase (glutamine-hydrolyzing) activity: A0A0E0K451, A0A0E0K477, A0A0E0LSV0, A0A0E0M2D4, A0A0E0MEV6
Ornithine metabolic process, and Shikimate / quinate 5-dehydrogenase: A0A0E0JZV2, A0A0E0KCQ7, A0A0E0KGR1, A0A0E0KM31, A0A0E0MA37
Aspartate kinase activity, and Diaminopimelate metabolic process: A0A0E0JT46, A0A0E0JZD2, A0A0E0KCM0, A0A0E0KJA9, A0A0E0KLK7, A0A0E0LJI9, A0A0E0LU08, A0A0E0LZF2, A0A0E0MBZ0, A0A0E0MNQ5
Lysine-sensitive aspartokinase catalytic domain, and Isoleucine biosynthesis: A0A0E0JT46, A0A0E0KJA9, A0A0E0KLK7, A0A0E0LJI9, A0A0E0MBZ0
Histidine metabolic process: A0A0E0JH15, A0A0E0K489, A0A0E0K8F5, A0A0E0KBG4, A0A0E0KV94, A0A0E0L2A5
Aminoacylase activity, and Iron-sulfur protein NUBPL-like: A0A0E0K3U2, A0A0E0KGI6, A0A0E0L4J5, A0A0E0L971, A0A0E0LWS9
Phenylalanine, tyrosine and tryptophan biosynthesis, and Methionine biosynthesis: A0A0E0JJ03, A0A0E0JP29, A0A0E0JRL3, A0A0E0JV52, A0A0E0JWE7, A0A0E0JY77, A0A0E0JYC5, A0A0E0JYU1, A0A0E0JYW7, A0A0E0K1L5, A0A0E0K596, A0A0E0K866, A0A0E0K932, A0A0E0KA03, A0A0E0KBF4, A0A0E0KBM4, A0A0E0KC96, A0A0E0KIA0, A0A0E0KK68, A0A0E0KK71, A0A0E0KKZ0, A0A0E0KP77, A0A0E0KQ71, A0A0E0KRJ7, A0A0E0KRN9, A0A0E0KSW0, A0A0E0KVU1, A0A0E0L044, A0A0E0L7E6, A0A0E0L9J8, A0A0E0LBE0, A0A0E0LCD8, A0A0E0LF69, A0A0E0LF71, A0A0E0LFH9, A0A0E0LFI3, A0A0E0LHV0, A0A0E0LL72, A0A0E0LQ62, A0A0E0LTQ1, A0A0E0LVC3, A0A0E0LWU2, A0A0E0M0C4, A0A0E0M2F9, A0A0E0M4M7, A0A0E0M4M8, A0A0E0M4N0, A0A0E0M7R9, A0A0E0M9Y1, A0A0E0MFH1, A0A0E0MGA5, A0A0E0MGA6, A0A0E0MHM5, A0A0E0MIH0, A0A0E0MN64, A0A0E0MNY9, orp1
Phenylalanine, tyrosine and tryptophan biosynthesis: A0A0E0JJ03, A0A0E0JP29, A0A0E0JRL3, A0A0E0JV52, A0A0E0JWE7, A0A0E0JY77, A0A0E0JYU1, A0A0E0JYW7, A0A0E0K1L5, A0A0E0K596, A0A0E0K866, A0A0E0KBF4, A0A0E0KBM4, A0A0E0KC96, A0A0E0KIA0, A0A0E0KK68, A0A0E0KK71, A0A0E0KKZ0, A0A0E0KQ71, A0A0E0KRJ7, A0A0E0KRN9, A0A0E0KSW0, A0A0E0KVU1, A0A0E0L7E6, A0A0E0L9J8, A0A0E0LBE0, A0A0E0LCD8, A0A0E0LF71, A0A0E0LFH9, A0A0E0LFI3, A0A0E0LHV0, A0A0E0LL72, A0A0E0LQ62, A0A0E0LTQ1, A0A0E0LVC3, A0A0E0LWU2, A0A0E0M0C4, A0A0E0M4M7, A0A0E0M4M8, A0A0E0M4N0, A0A0E0M9Y1, A0A0E0MGA5, A0A0E0MHM5, A0A0E0MIH0, A0A0E0MN64, A0A0E0MNY9, orp1
Phenylalanine, tyrosine and tryptophan biosynthesis: A0A0E0JJ03, A0A0E0JP29, A0A0E0JRL3, A0A0E0JV52, A0A0E0JWE7, A0A0E0JYU1, A0A0E0JYW7, A0A0E0K1L5, A0A0E0K596, A0A0E0KBF4, A0A0E0KC96, A0A0E0KQ71, A0A0E0KSW0, A0A0E0KVU1, A0A0E0L7E6, A0A0E0L9J8, A0A0E0LBE0, A0A0E0LCD8, A0A0E0LFH9, A0A0E0LFI3, A0A0E0LL72, A0A0E0LQ62, A0A0E0LVC3, A0A0E0M4M7, A0A0E0M4M8, A0A0E0M4N0, A0A0E0M9Y1, A0A0E0MGA5, A0A0E0MHM5, A0A0E0MIH0, A0A0E0MN64, A0A0E0MNY9
Aromatic amino acid family biosynthetic process, prephenate pathway, and Chorismate mutase activity: A0A0E0JP29, A0A0E0JRL3, A0A0E0JV52, A0A0E0JWE7, A0A0E0JYW7, A0A0E0K1L5, A0A0E0KBF4, A0A0E0KC96, A0A0E0KQ71, A0A0E0KSW0, A0A0E0LBE0, A0A0E0LCD8, A0A0E0LFH9, A0A0E0LFI3, A0A0E0LL72, A0A0E0LQ62, A0A0E0LVC3, A0A0E0M4N0, A0A0E0MGA5, A0A0E0MNY9
Aromatic amino acid family biosynthetic process, prephenate pathway, and Tyrosine/nicotianamine aminotransferase: A0A0E0JRL3, A0A0E0JWE7, A0A0E0JYW7, A0A0E0KC96, A0A0E0KQ71, A0A0E0KSW0, A0A0E0LBE0, A0A0E0LCD8, A0A0E0LL72, A0A0E0MGA5, A0A0E0MNY9
Mixed, incl. Tyrosine/nicotianamine aminotransferase, and Prephenate dehydrogenase, nucleotide-binding domain: A0A0E0JRL3, A0A0E0KQ71, A0A0E0KSW0, A0A0E0LBE0, A0A0E0LCD8, A0A0E0MGA5
Mixed, incl. Regulation of chlorophyll biosynthetic process, and EGF-type aspartate/asparagine hydroxylation site: A0A0E0JDB7, A0A0E0KRA6, A0A0E0KZM7, A0A0E0LJX7, A0A0E0LUE0
Mixed, incl. Chorismate mutase activity, and GMP synthase activity: A0A0E0JP29, A0A0E0JV52, A0A0E0K1L5, A0A0E0KBF4, A0A0E0LFI3, A0A0E0LQ62, A0A0E0LVC3
Type I 3-dehydroquinase, and Shikimate kinase, conserved site: A0A0E0JJ03, A0A0E0KVU1, A0A0E0L9J8, A0A0E0M4M8, A0A0E0MN64
Tryptophan biosynthetic process: A0A0E0JY77, A0A0E0K866, A0A0E0KBM4, A0A0E0KIA0, A0A0E0KKZ0, A0A0E0KRJ7, A0A0E0KRN9, A0A0E0LF71, A0A0E0LHV0, A0A0E0LTQ1, orp1
Phosphoribosylanthranilate isomerase activity, and Anthranilate synthase complex: A0A0E0JY77, A0A0E0K866, A0A0E0KBM4, A0A0E0KRJ7, A0A0E0KRN9
Methionine biosynthesis, and LL-diaminopimelate aminotransferase/aminotransferase ALD1: A0A0E0K932, A0A0E0KA03, A0A0E0KP77, A0A0E0M2F9, A0A0E0M7R9, A0A0E0MFH1
Peptide deformylase, and Pantothenate biosynthesis: A0A0E0JFU1, A0A0E0JFU2, A0A0E0JK15, A0A0E0JLJ9, A0A0E0KDY5, A0A0E0L2E2
De novo IMP biosynthetic process, and Tetrahydrofolate interconversion: A0A0E0JF93, A0A0E0JML5, A0A0E0JN51, A0A0E0JRN3, A0A0E0JRZ9, A0A0E0JUT4, A0A0E0JW31, A0A0E0JW37, A0A0E0JW54, A0A0E0KCX2, A0A0E0KKM9, A0A0E0KL28, A0A0E0KV62, A0A0E0KXH2, A0A0E0KYK4, A0A0E0L2W9, A0A0E0L7F9, A0A0E0LBZ3, A0A0E0LI18, A0A0E0LI19, A0A0E0LMM4, A0A0E0LQB3, A0A0E0LS33, A0A0E0LSC1, A0A0E0LUS1, A0A0E0LWI9, A0A0E0LZW4, A0A0E0M1U9, A0A0E0M274, A0A0E0M3C1, A0A0E0M9Q4, A0A0E0MF97, A0A0E0MKJ3, A0A0E0MLP5
De novo IMP biosynthetic process, and Tetrahydrofolate interconversion: A0A0E0JF93, A0A0E0JML5, A0A0E0JN51, A0A0E0JRN3, A0A0E0JRZ9, A0A0E0JUT4, A0A0E0JW31, A0A0E0JW37, A0A0E0JW54, A0A0E0KCX2, A0A0E0KKM9, A0A0E0KL28, A0A0E0KXH2, A0A0E0KYK4, A0A0E0L2W9, A0A0E0LBZ3, A0A0E0LMM4, A0A0E0LQB3, A0A0E0LS33, A0A0E0LSC1, A0A0E0LWI9, A0A0E0LZW4, A0A0E0M1U9, A0A0E0M274, A0A0E0M3C1, A0A0E0M9Q4, A0A0E0MF97, A0A0E0MKJ3, A0A0E0MLP5
De novo IMP biosynthetic process: A0A0E0JF93, A0A0E0JRN3, A0A0E0JRZ9, A0A0E0JW54, A0A0E0KCX2, A0A0E0KL28, A0A0E0KXH2, A0A0E0L2W9, A0A0E0LBZ3, A0A0E0LS33, A0A0E0LSC1, A0A0E0LWI9, A0A0E0M1U9, A0A0E0M274, A0A0E0MKJ3
De novo IMP biosynthetic process: A0A0E0JRN3, A0A0E0KCX2, A0A0E0LBZ3, A0A0E0LS33, A0A0E0LSC1
De novo IMP biosynthetic process, and Enzyme activator complex: A0A0E0JW54, A0A0E0KXH2, A0A0E0L2W9, A0A0E0LWI9, A0A0E0M1U9, A0A0E0MKJ3
Glycine metabolic process, and FAD-linked oxidoreductase-like: A0A0E0JML5, A0A0E0JN51, A0A0E0JW31, A0A0E0JW37, A0A0E0KKM9, A0A0E0KYK4, A0A0E0M3C1, A0A0E0M9Q4, A0A0E0MF97, A0A0E0MLP5
Glycine cleavage complex, and Tetrahydrofolate dehydrogenase/cyclohydrolase, conserved site: A0A0E0JN51, A0A0E0JW31, A0A0E0KYK4, A0A0E0M3C1, A0A0E0M9Q4
Sulfur amino acid metabolic process, and One-carbon metabolism: A0A0E0JHD7, A0A0E0JHV3, A0A0E0JND2, A0A0E0JPA8, A0A0E0JQ83, A0A0E0JRP3, A0A0E0JSS3, A0A0E0JUD9, A0A0E0JUN8, A0A0E0JVS6, A0A0E0JX16, A0A0E0JXG7, A0A0E0K8F4, A0A0E0KA15, A0A0E0KAJ2, A0A0E0KAN4, A0A0E0KEA0, A0A0E0KFU6, A0A0E0KGL5, A0A0E0KIM4, A0A0E0KIT9, A0A0E0KIZ9, A0A0E0KK67, A0A0E0KK69, A0A0E0KTQ6, A0A0E0KW35, A0A0E0KY74, A0A0E0L4Z0, A0A0E0L7W5, A0A0E0L8H8, A0A0E0L8Y3, A0A0E0L9V5, A0A0E0LCQ7, A0A0E0LDQ0, A0A0E0M1Y4, A0A0E0M4H1, A0A0E0M7E3, A0A0E0M7E4, A0A0E0M7T1, A0A0E0M8Y2, A0A0E0M9S1, A0A0E0MF96, A0A0E0MHE7, A0A0E0MMQ4, A0A0E0MPF0, A0A0E0MPS2, A0A0E0MPS4, A0A0E0MPT2
Mixed, incl. Cysteine formation from homocysteine, and S-methyltransferase activity: A0A0E0JHD7, A0A0E0JHV3, A0A0E0JPA8, A0A0E0JSS3, A0A0E0JUD9, A0A0E0JUN8, A0A0E0JVS6, A0A0E0JXG7, A0A0E0KAJ2, A0A0E0KAN4, A0A0E0KEA0, A0A0E0KFU6, A0A0E0KGL5, A0A0E0KIM4, A0A0E0KIZ9, A0A0E0KW35, A0A0E0KY74, A0A0E0L7W5, A0A0E0L8H8, A0A0E0L8Y3, A0A0E0L9V5, A0A0E0LCQ7, A0A0E0M1Y4, A0A0E0M4H1, A0A0E0M7E3, A0A0E0M7E4, A0A0E0M7T1, A0A0E0M8Y2, A0A0E0M9S1, A0A0E0MF96, A0A0E0MPF0, A0A0E0MPS2, A0A0E0MPS4, A0A0E0MPT2
Sulfur amino acid biosynthetic process, and S-adenosylmethionine metabolic process: A0A0E0JHD7, A0A0E0JHV3, A0A0E0JPA8, A0A0E0JUN8, A0A0E0JVS6, A0A0E0JXG7, A0A0E0KAJ2, A0A0E0KAN4, A0A0E0KEA0, A0A0E0KIM4, A0A0E0KW35, A0A0E0KY74, A0A0E0L7W5, A0A0E0L8H8, A0A0E0L8Y3, A0A0E0L9V5, A0A0E0LCQ7, A0A0E0M1Y4, A0A0E0M7E3, A0A0E0M7E4, A0A0E0M7T1, A0A0E0M8Y2, A0A0E0M9S1, A0A0E0MF96, A0A0E0MPF0, A0A0E0MPS2, A0A0E0MPS4, A0A0E0MPT2
Methionine metabolic process, and S-adenosylmethionine metabolic process: A0A0E0JHD7, A0A0E0JHV3, A0A0E0JPA8, A0A0E0KAJ2, A0A0E0KAN4, A0A0E0KEA0, A0A0E0KIM4, A0A0E0KY74, A0A0E0L8H8, A0A0E0L8Y3, A0A0E0LCQ7, A0A0E0M1Y4, A0A0E0M7E3, A0A0E0M7E4, A0A0E0M7T1, A0A0E0M8Y2, A0A0E0M9S1, A0A0E0MF96, A0A0E0MPF0, A0A0E0MPS2, A0A0E0MPS4, A0A0E0MPT2
Mixed, incl. Transsulfuration, and S-methyltransferase activity: A0A0E0JHD7, A0A0E0JHV3, A0A0E0KAJ2, A0A0E0KAN4, A0A0E0KEA0, A0A0E0KIM4, A0A0E0L8H8, A0A0E0LCQ7, A0A0E0M7E3, A0A0E0M7E4, A0A0E0M9S1, A0A0E0MF96, A0A0E0MPF0, A0A0E0MPS2, A0A0E0MPS4, A0A0E0MPT2
